Organism: Marchantia polymorpha
Source: MapMan bin assignment (MapMan store resource 538)

Biogenesis factor (1):
mapoly0115s0029

Structural protein (4):
mapoly0055s0042, mapoly0091s0035, mapoly0109s0031, mapoly0048s0029

Peroxygenase (2):
mapoly0027s0099, mapoly0026s0139

Factor (2):
mapoly0054s0059 mapoly0008s0002

Factor (1):
mapoly0035s0070

MapMan bin: Lipid metabolism > lipid droplet-associated activities
Identifier: 5.8
Parent bin: Lipid metabolism
Child terms with annotated genes: Lipid metabolism > lipid droplet-associated activities > lipid droplet biogenesis factor (SEIPIN) (1); Lipid metabolism > lipid droplet-associated activities > lipid droplet structural protein (OLEOSIN/OLO) (4); Lipid metabolism > lipid droplet-associated activities > peroxygenase (CALEOSIN/CLO/PXG) (2); Lipid metabolism > lipid droplet-associated activities > associated factor (LDAP) (2); Lipid metabolism > lipid droplet-associated activities > associated factor (LDIP) (1)
